A KEGG organism pathway
Organism: Flavivirga abyssicola (Prokaryotes > Bacteria > Bacteroidota > Flavivirga)
Derived from the reference map by orthology, which does not show that the pathway is active here.

[Reaction sequence 1 (genes listed for only part of it)]
1) Chorismate <=> Isochorismate (R01717, EC 5.4.4.2). Catalysed by isochorismate synthase: Q4Q34_15975.
2) Isochorismate => 2-Succinyl-5-enolpyruvyl-6-hydroxy-3-cyclohexene-1-carboxylate. Isochorismate + 2-Oxoglutarate <=> 2-Succinyl-5-enolpyruvyl-6-hydroxy-3-cyclohexene-1-carboxylate + CO2 (R08165, EC 2.2.1.9). Catalysed by 2-succinyl-5-enolpyruvyl-6-hydroxy-3-cyclohexene-1-carboxylate synthase: menD (Q4Q34_15985).
3) 2-Succinyl-5-enolpyruvyl-6-hydroxy-3-cyclohexene-1-carboxylate => (1R,6R)-6-Hydroxy-2-succinylcyclohexa-2,4-diene-1-carboxylate. Reaction R08166. No gene is listed for this step.
4) (1R,6R)-6-Hydroxy-2-succinylcyclohexa-2,4-diene-1-carboxylate => 2-Succinylbenzoate. 2-Succinylbenzoate + H2O <=> (1R,6R)-6-Hydroxy-2-succinylcyclohexa-2,4-diene-1-carboxylate (R04031, EC 4.2.1.113). Catalysed by o-succinylbenzoate synthase: Q4Q34_17895.
5) 2-Succinylbenzoate => 2-Succinylbenzoyl-CoA. ATP + 2-Succinylbenzoate + CoA <=> AMP + Diphosphate + 2-Succinylbenzoyl-CoA (R04030, EC 6.2.1.26). Catalysed by o-succinylbenzoate---CoA ligase: Q4Q34_17885.
6) 2-Succinylbenzoyl-CoA <=> 1,4-Dihydroxy-2-naphthoyl-CoA. 2-Succinylbenzoyl-CoA <=> 1,4-Dihydroxy-2-naphthoyl-CoA + H2O (R07263, EC 4.1.3.36). Catalysed by naphthoate synthase: Q4Q34_17910.
7) 1,4-Dihydroxy-2-naphthoyl-CoA => 1,4-Dihydroxy-2-naphthoate. 1,4-Dihydroxy-2-naphthoyl-CoA + H2O <=> 1,4-Dihydroxy-2-naphthoate + CoA (R07262, EC 3.1.2.28). Catalysed by 1,4-dihydroxy-2-naphthoyl-CoA hydrolase: Q4Q34_15970.
8) 1,4-Dihydroxy-2-naphthoate + all-trans-Polyprenyl diphosphate => Demethylmenaquinol. all-trans-Polyprenyl diphosphate + 1,4-Dihydroxy-2-naphthoate <=> Demethylmenaquinol + Diphosphate + CO2 (R10757, EC 2.5.1.74). Catalysed by 1,4-dihydroxy-2-naphthoate polyprenyltransferase: menA (Q4Q34_17905).
9) Demethylmenaquinol => Menaquinol. Demethylmenaquinol + S-Adenosyl-L-methionine <=> Menaquinol + S-Adenosyl-L-homocysteine (R09736, EC 2.1.1.163). Catalysed by demethylmenaquinone methyltransferase / 2-methoxy-6-polyprenyl-1,4-benzoquinol methylase: ubiE (Q4Q34_02860).

[Further reactions]
* 2-Methoxy-6-all-trans-polyprenyl-1,4-benzoquinol => 5-Methoxy-2-methyl-3-(all-trans-polyprenyl)benzene-1,4-diol. S-Adenosyl-L-methionine + 2-Methoxy-6-all-trans-polyprenyl-1,4-benzoquinol <=> S-Adenosyl-L-homocysteine + 5-Methoxy-2-methyl-3-(all-trans-polyprenyl)benzene-1,4-diol (R09737, EC 2.1.1.201). Catalysed by demethylmenaquinone methyltransferase / 2-methoxy-6-polyprenyl-1,4-benzoquinol methylase: ubiE.
* 3-(4-Hydroxyphenyl)pyruvate => Homogentisate. 3-(4-Hydroxyphenyl)pyruvate + Oxygen <=> Homogentisate + CO2 (R02521, EC 1.13.11.27). Catalysed by 4-hydroxyphenylpyruvate dioxygenase: hppD (Q4Q34_05910).
* 2-Polyprenyl-6-methoxy-1,4-benzoquinone + S-Adenosyl-L-methionine <=> 2-Polyprenyl-3-methyl-6-methoxy-1,4-benzoquinone + S-Adenosyl-L-homocysteine (R08774). Catalysed by demethylmenaquinone methyltransferase / 2-methoxy-6-polyprenyl-1,4-benzoquinol methylase: ubiE.

Name of this pathway: Ubiquinone and other terpenoid-quinone biosynthesis - Flavivirga abyssicola
KEGG pathway fay00130
Class: Metabolism > Metabolism of cofactors and vitamins
